Clusters of the STRING functional association network
Organism: Juglans regia

Mixed, incl. AKT phosphorylates targets in the cytosol, and Nucleobase cation symporter 2 family: LOC108989656, LOC108990651, LOC109003451, LOC109003465, LOC109003463, LOC109009959, LOC109018365
SH3 domain, and RST domain: LOC108986553, LOC108986755, LOC109000342, LOC109001093, LOC109010630
Mixed, incl. tRNA 2-O-methyltransferase activity, and Uncharacterised protein family (UPF0160): LOC108980808, LOC108992107, LOC108993775, LOC108994094, LOC108996746, LOC108999007, LOC109004410, LOC109016103
Glycosyltransferase subfamily 4-like, N-terminal domain, and Zinc chaperone CobW-like, C-terminal: LOC108981436, LOC108991568, LOC109014360, LOC109014366, LOC109019097
Clp protease, and Clp ATPase, C-terminal: LOC108979160, LOC108981504, LOC108981857, LOC108981863, LOC108982496, LOC108986522, LOC108987560, LOC108988124, LOC108988211, LOC108988528, LOC108989200, LOC108991536, LOC108991575, LOC108994584, LOC109000329, LOC109001374, LOC109001910, LOC109003075, LOC109003586, LOC109004016, LOC109004060, LOC109004061, LOC109004820, LOC109005616, LOC109006850, LOC109007195, LOC109007586, LOC109007583, LOC109008849, LOC109010968, LOC109011450, LOC109012058, LOC109014211, LOC109014244, LOC109018157
Starch and sucrose metabolism, and D-galactoside/L-rhamnose binding SUEL lectin domain: LOC108982352, LOC108982360, LOC108983056, LOC108983761, LOC108984861, LOC108985497, LOC108986478, LOC108986987, LOC108987000, LOC108987144, LOC108987535, LOC108988333, LOC108988472, LOC108989391, LOC108990004, LOC108991335, LOC108991606, LOC108991676, LOC108992047, LOC108993364, LOC108994130, LOC108995398, LOC108996475, LOC108997562, LOC108997882, LOC108997931, LOC108997937, LOC109000454, LOC109000719, LOC109000896, LOC109001399, LOC109001400, LOC109001653, LOC109003599, LOC109003965, LOC109004264, LOC109004998, LOC109005745, LOC109006228, LOC109006534, LOC109007151, LOC109007644, LOC109009275, LOC109009604, LOC109010092, LOC109010124, LOC109011737, LOC109012168, LOC109012594, LOC109013953, LOC109013987, LOC109013989, LOC109014154, LOC109014152, LOC109014252, LOC109020574, LOC109021404, JUGR4_JUGRE
Cyanoamino acid metabolism, and Cellulose degradation: LOC108982352, LOC108983056, LOC108983761, LOC108984861, LOC108985497, LOC108986478, LOC108986987, LOC108987144, LOC108988472, LOC108989391, LOC108990004, LOC108991606, LOC108991676, LOC108993364, LOC108994130, LOC108997882, LOC108997931, LOC108997937, LOC109000454, LOC109000719, LOC109000896, LOC109001399, LOC109001400, LOC109001653, LOC109003599, LOC109003965, LOC109004264, LOC109004998, LOC109006228, LOC109006534, LOC109007151, LOC109007644, LOC109009275, LOC109009604, LOC109010092, LOC109011737, LOC109012168, LOC109012594, LOC109013987, LOC109013989, LOC109014154, LOC109014152, LOC109014252, LOC109020574, LOC109021404, JUGR4_JUGRE
Cyanoamino acid metabolism, and Cellulose degradation: LOC108982352, LOC108983761, LOC108984861, LOC108985497, LOC108986987, LOC108987144, LOC108988472, LOC108989391, LOC108990004, LOC108991606, LOC108991676, LOC108993364, LOC108994130, LOC108997882, LOC108997931, LOC108997937, LOC109000454, LOC109000719, LOC109000896, LOC109001653, LOC109003599, LOC109003965, LOC109004264, LOC109006534, LOC109007151, LOC109007644, LOC109009275, LOC109009604, LOC109011737, LOC109012168, LOC109012594, LOC109013987, LOC109013989, LOC109014154, LOC109014152, LOC109014252, LOC109020574, LOC109021404
Cyanoamino acid metabolism, and Cellulose degradation: LOC108982352, LOC108983761, LOC108984861, LOC108985497, LOC108987144, LOC108988472, LOC108989391, LOC108991606, LOC108991676, LOC108993364, LOC108994130, LOC108997882, LOC108997931, LOC108997937, LOC109000454, LOC109000719, LOC109000896, LOC109003965, LOC109004264, LOC109006534, LOC109007644, LOC109009275, LOC109009604, LOC109011737, LOC109012168, LOC109012594, LOC109013987, LOC109013989, LOC109014154, LOC109014152, LOC109014252, LOC109020574, LOC109021404
Cyanoamino acid metabolism, and Glycoside hydrolase family 9, His active site: LOC108982352, LOC108983761, LOC108984861, LOC108985497, LOC108987144, LOC108988472, LOC108989391, LOC108991606, LOC108993364, LOC108994130, LOC108997882, LOC108997931, LOC108997937, LOC109000454, LOC109000896, LOC109003965, LOC109004264, LOC109006534, LOC109007644, LOC109009275, LOC109012168, LOC109012594, LOC109013987, LOC109013989, LOC109014154, LOC109014152, LOC109014252, LOC109021404
Cyanoamino acid metabolism, and Glycoside hydrolase family 9, His active site: LOC108982352, LOC108983761, LOC108984861, LOC108985497, LOC108987144, LOC108989391, LOC108991606, LOC108993364, LOC108994130, LOC108997882, LOC108997937, LOC109000454, LOC109000896, LOC109003965, LOC109004264, LOC109007644, LOC109009275, LOC109012594, LOC109013987, LOC109013989, LOC109014252, LOC109021404
Cyanoamino acid metabolism, and Carbohydrate binding domain CBM49: LOC108983761, LOC108985497, LOC108987144, LOC108989391, LOC108991606, LOC108993364, LOC108994130, LOC108997937, LOC109000454, LOC109000896, LOC109004264, LOC109007644, LOC109012594, LOC109013989, LOC109014252, LOC109021404
Cyanoamino acid metabolism, and Glycoside hydrolase, family 32, active site: LOC108985497, LOC108991606, LOC108993364, LOC108997937, LOC109000454, LOC109000896, LOC109004264, LOC109007644, LOC109012594, LOC109014252, LOC109021404
Glycoside hydrolase family 1, and Cyanoamino acid metabolism: LOC108993364, LOC108997937, LOC109000454, LOC109000896, LOC109004264
Clp protease, and Clp ATPase, C-terminal: LOC108979160, LOC108981857, LOC108981863, LOC108982496, LOC108986522, LOC108988124, LOC108988211, LOC108988528, LOC108989200, LOC108991536, LOC108991575, LOC108994584, LOC109000329, LOC109001374, LOC109001910, LOC109003075, LOC109004016, LOC109004060, LOC109004061, LOC109004820, LOC109005616, LOC109006850, LOC109007195, LOC109007583, LOC109008849, LOC109010968, LOC109012058, LOC109014211, LOC109014244
Clp protease, and Clp protease, ATP-binding subunit ClpX: LOC108979160, LOC108981857, LOC108981863, LOC108982496, LOC108986522, LOC108988211, LOC108988528, LOC108989200, LOC108991575, LOC108994584, LOC109001374, LOC109001910, LOC109004016, LOC109004060, LOC109004061, LOC109005616, LOC109006850, LOC109007195, LOC109007583, LOC109008849, LOC109010968, LOC109012058, LOC109014211, LOC109014244
Mixed, incl. D-galactoside/L-rhamnose binding SUEL lectin domain, and Glucose-6-phosphate 1-epimerase: LOC108982360, LOC108987000, LOC108987535, LOC108988333, LOC108991335, LOC108992047, LOC108995398, LOC108996475, LOC108997562, LOC109005745, LOC109010124, LOC109013953
Mixed, incl. Glucose-6-phosphate 1-epimerase, and Carbohydrate binding domain CBM49: LOC108982360, LOC108992047, LOC108996475, LOC108997562, LOC109010124, LOC109013953
Clp protease, and Clp protease, ATP-binding subunit ClpX: LOC108979160, LOC108981857, LOC108982496, LOC108986522, LOC108988211, LOC108989200, LOC108991575, LOC108994584, LOC109001374, LOC109001910, LOC109004016, LOC109004060, LOC109006850, LOC109007195, LOC109008849, LOC109012058, LOC109014211, LOC109014244
Mixed, incl. SUN domain, and SMN complex: LOC108983581, LOC108984079, LOC108984813, LOC108985103, LOC108986363, LOC108987593, LOC108988186, LOC108989191, LOC108993731, LOC108994761, LOC109000542, LOC109001396, LOC109003998, LOC109005037, LOC109007262, LOC109007480, LOC109009306, LOC109009579, LOC109010172, LOC109010545, LOC109011221, LOC109012795, LOC109014117, LOC109014654, LOC109018748, LOC109022344
ATP-dependent Clp protease proteolytic subunit, and Clp protease, ATP-binding subunit ClpX: LOC108981857, LOC108986522, LOC108988211, LOC108989200, LOC108991575, LOC109001374, LOC109004016, LOC109006850, LOC109007195, LOC109008849, LOC109012058
Mixed, incl. SUN domain, and WPP domain-interacting tail-anchored protein: LOC108984079, LOC108985103, LOC108988186, LOC108993731, LOC109000542, LOC109001396, LOC109003998, LOC109007262, LOC109009579, LOC109010172, LOC109010545, LOC109012795, LOC109014117, LOC109022344
Mixed, incl. Telomere localization, and Reproduction: LOC108984079, LOC109000542, LOC109007262, LOC109010172, LOC109012795, LOC109022344
Mixed, incl. SUN domain-containing Suco/Slp1-like, and WPP domain-interacting tail-anchored protein: LOC108988186, LOC108993731, LOC109001396, LOC109003998, LOC109009579, LOC109010545
ATP-dependent Clp protease proteolytic subunit: LOC108981857, LOC108988211, LOC108991575, LOC109004016, LOC109006850, LOC109007195
Mixed, incl. SMN complex, and Plant La-related protein, RNA recognition motif: LOC108983581, LOC108984813, LOC108987593, LOC108989191, LOC108994761, LOC109005037, LOC109007480, LOC109009306, LOC109011221, LOC109014654
SMN complex, and Phenazine biosynthesis-like protein: LOC108983581, LOC108987593, LOC108994761, LOC109011221, LOC109014654
Isochorismatase family, and VASt domain: LOC108987357, LOC108991620, LOC108998129, LOC109015945, LOC109016684
Mixed, incl. Alpha-mannosidase activity, and Catalytic activity, acting on a glycoprotein: LOC108980509, LOC108980890, LOC108982501, LOC108984915, LOC108985064, LOC108985857, LOC108986180, LOC108986196, LOC108987575, LOC108988627, LOC108988797, LOC108988882, LOC108989722, LOC108989740, LOC108990779, LOC108991230, LOC108991374, LOC108991515, LOC108991744, LOC108991950, LOC108992424, LOC108992498, LOC108992841, LOC108992872, LOC108993562, LOC108993725, LOC108994044, LOC108995581, LOC108996791, LOC108998514, LOC108999002, LOC108999527, LOC108999731, LOC109000484, LOC109001289, LOC109001290, LOC109003082, LOC109003291, LOC109005632, LOC109006070, LOC109006124, LOC109006658, LOC109006790, LOC109009259, LOC109009605, LOC109011081, LOC109013160, LOC109014175, LOC109015957, LOC109017134, LOC109018075, LOC109018099, LOC109018674, LOC109020394, LOC109020483
Mixed, incl. Alpha-mannosidase activity, and Galactosyltransferase: LOC108980509, LOC108980890, LOC108984915, LOC108985857, LOC108986180, LOC108987575, LOC108988627, LOC108988797, LOC108988882, LOC108989722, LOC108990779, LOC108991374, LOC108991744, LOC108992424, LOC108992498, LOC108992841, LOC108992872, LOC108993562, LOC108993725, LOC108996791, LOC108998514, LOC108999002, LOC108999527, LOC108999731, LOC109000484, LOC109001289, LOC109001290, LOC109003082, LOC109003291, LOC109006070, LOC109006658, LOC109009259, LOC109009605, LOC109011081, LOC109013160, LOC109014175, LOC109018075, LOC109018099, LOC109018674, LOC109020394, LOC109020483
Alpha-mannosidase activity, and Glycosyltransferase family 10 (fucosyltransferase) C-term: LOC108980890, LOC108984915, LOC108987575, LOC108988627, LOC108988797, LOC108988882, LOC108990779, LOC108991374, LOC108991744, LOC108992841, LOC108996791, LOC108998514, LOC108999527, LOC109000484, LOC109001290, LOC109003082, LOC109006658, LOC109009259, LOC109018099, LOC109020483
Various types of N-glycan biosynthesis: LOC108984915, LOC108988627, LOC108988797, LOC108988882, LOC108990779, LOC108991374, LOC108992841, LOC108999527, LOC109003082, LOC109006658, LOC109009259
Glycosyltransferase family 10 (fucosyltransferase) C-term, and Galectin, carbohydrate recognition domain: LOC108984915, LOC108988797, LOC108988882, LOC108991374, LOC108999527, LOC109009259
Mannosyl-oligosaccharide mannosidase activity: LOC108988627, LOC108990779, LOC108992841, LOC109003082, LOC109006658
Lumenal side of membrane, and Glycosyl hydrolases family 38, C-terminal beta sandwich domain: LOC108980890, LOC108987575, LOC108996791, LOC108998514, LOC109001290
Mixed, incl. Galactosyltransferase, and Sialic acid metabolism: LOC108980509, LOC108985857, LOC108986180, LOC108989722, LOC108992424, LOC108992498, LOC108992872, LOC108993562, LOC108993725, LOC108999002, LOC108999731, LOC109006070, LOC109009605, LOC109011081, LOC109013160, LOC109014175, LOC109018075, LOC109018674, LOC109020394
Galactosyltransferase, and Glucuronosyltransferase activity: LOC108980509, LOC108986180, LOC108989722, LOC108992424, LOC108992498, LOC108993725, LOC108999002, LOC109011081, LOC109013160, LOC109018075, LOC109018674
Mixed, incl. Galectin, carbohydrate recognition domain, and Domain of unknown function DUF4094: LOC108989722, LOC109011081, LOC109013160, LOC109018075, LOC109018674
Sialic acid metabolism, and Endonuclease: LOC108985857, LOC108993562, LOC108999731, LOC109006070, LOC109009605
Glycosyltransferase family 17, and Sugar efflux transporter for intercellular exchange: LOC108982501, LOC108985064, LOC108986196, LOC108989740, LOC108991515, LOC108991950, LOC108994044, LOC108995581, LOC109005632, LOC109015957, LOC109017134
